# Zmynd12
Organism: Rattus norvegicus (translated from human by orthology)
Identifier: D4A6S7

Regulation collected from pathway and interaction resources:
A6HC66 regulates transcription of Zmynd12 [HTRIdb; PMID 19828020]